Gut microbiome atlas model msp_1323: genome-scale metabolic model of unclassified Flavonifractor (metagenomic species pangenome msp_1323)
An automatically built model of a metagenomic species pangenome from the Human Gut Microbiome Atlas. It has no gene rules.

The model has 870 reactions, 925 metabolites and 0 genes. Metabolites by compartment: cytosol 807, boundary 117, extracellularC 1.
The model file names no subsystems; reactions are grouped by the subsystem or pathway that their identifiers have in BiGG, VMH, KEGG or MetaCyc, so a group may be only a fragment of its pathway.

Subsystems (reactions, genes):
- Reactions with no subsystem: 191, 0
- Transport: 128, 0
- Exchange and demand reactions: 108, 0
- Purine metabolism: 38, 0
- Pyrimidine metabolism: 34, 0
- Fatty acid biosynthesis: 24, 0
- Cysteine and methionine metabolism: 16, 0
- Arginine and proline metabolism: 14, 0
- Aminoacyl-tRNA biosynthesis: 13, 0
- Glycolysis / Gluconeogenesis: 12, 0
- Pantothenate and CoA biosynthesis: 11, 0
- Alanine, aspartate and glutamate metabolism: 11, 0
- Phenylalanine, tyrosine and tryptophan biosynthesis: 11, 0
- Amino sugar and nucleotide sugar metabolism: 10, 0
- Nicotinate and nicotinamide metabolism: 10, 0
- Pentose and glucuronate interconversions: 10, 0
- One carbon pool by folate: 9, 0
- Pentose phosphate pathway: 9, 0
- Valine, leucine and isoleucine biosynthesis: 9, 0
- Glycine, serine and threonine metabolism: 8, 0
- Folate biosynthesis: 8, 0
- Starch and sucrose metabolism: 8, 0
- Butanoate metabolism: 8, 0
- Lysine biosynthesis: 8, 0
- Porphyrin and chlorophyll metabolism: 7, 0
- Ubiquinone and other terpenoid-quinone biosynthesis: 7, 0
- Terpenoid backbone biosynthesis: 7, 0
- Peptidoglycan biosynthesis: 7, 0
- Drug metabolism - other enzymes: 7, 0
- Vitamin B6 metabolism: 5, 0
- Thiamine metabolism: 5, 0
- Phenylalanine metabolism: 5, 0
- Methane metabolism: 5, 0
- Histidine metabolism: 5, 0
- Benzoate degradation: 4, 0
- Riboflavin metabolism: 4, 0
- Pyruvate metabolism: 4, 0
- Fatty Acid Degradation: 4, 0
- Aminobenzoate degradation: 4, 0
- D-Glutamine and D-glutamate metabolism: 3, 0
- Citrate cycle (TCA cycle): 3, 0
- Glyoxylate and dicarboxylate metabolism: 3, 0
- Carbon fixation in photosynthetic organisms: 3, 0
- Propanoate metabolism: 3, 0
- Valine, leucine and isoleucine degradation: 3, 0
- Ascorbate and aldarate metabolism: 3, 0
- Taurine and hypotaurine metabolism: 2, 0
- Streptomycin biosynthesis: 2, 0
- D-Alanine metabolism: 2, 0
- Synthesis and degradation of ketone bodies: 2, 0
- Glutathione metabolism: 2, 0
- Galactose metabolism: 2, 0
- Fructose and mannose metabolism: 2, 0
- Glycerolipid metabolism: 2, 0
- Inositol phosphate metabolism: 2, 0
- Nitrogen metabolism: 2, 0
- Sphingolipid metabolism: 2, 0
- Tyrosine metabolism: 2, 0
- L-idonate degradation: 2, 0
- Styrene degradation: 2, 0
- glycine betaine biosynthesis IV (from glycine): 2, 0
- (aminomethyl)phosphonate degradation: 1, 0
- superoxide radicals degradation: 1, 0
- Carbon fixation pathways in prokaryotes: 1, 0
- superpathway of chorismate metabolism: 1, 0
- Sulfur metabolism: 1, 0
- S-methyl-5-thio-alpha-D-ribose 1-phosphate degradation II: 1, 0
- glycerol degradation V: 1, 0
- Fatty acid elongation: 1, 0
- succinoglycan biosynthesis: 1, 0
- 4-hydroxyphenylacetate degradation: 1, 0
- sedoheptulose bisphosphate bypass: 1, 0
- L-lysine biosynthesis I: 1, 0
- C5-Branched dibasic acid metabolism: 1, 0
- Tryptophan metabolism: 1, 0
- Biotin metabolism: 1, 0
- D-Arginine and D-ornithine metabolism: 1, 0
- Selenocompound metabolism: 1, 0
- acetyl-CoA fermentation to butanoate II: 1, 0
- Polyketide sugar unit biosynthesis: 1, 0
- Biosynthesis of ansamycins: 1, 0
- long-chain fatty acid activation: 1, 0
- Glycerophospholipid metabolism: 1, 0
- Glycosphingolipid biosynthesis - ganglio series: 1, 0
- Penicillin and cephalosporin biosynthesis: 1, 0
- UREA CYCLE: 1, 0
- enterobacterial common antigen biosynthesis: 1, 0
- superpathway of fatty acid biosynthesis II (plant): 1, 0
- superpathway of branched chain amino acid biosynthesis: 1, 0
- ketogluconate metabolism: 1, 0
- ATP biosynthesis: 1, 0
- L-leucine degradation I: 1, 0

Biomass reaction Biomass_Bacteria: 54.613 H2O + 59.98 ATP + 0.001787 NAD + 4.5e-05 NADH + 0.000335 NADPH + 0.000112 NADP + 0.000168 CoA + 0.01128 NH3 + 0.000223 FAD + 0.000223 Pyridoxal phosphate + 0.000223 S-Adenosyl-L-methionine + 0.000279 Acetyl-CoA + 0.2557 L-Glutamate + 0.000223 Heme + 0.003008 Mn2+ + 0.5953 Glycine + 0.003008 Zn2+ + 0.4991 L-Alanine + 0.2091 GTP + 0.3334 L-Lysine + 0.2342 L-Aspartate + 0.000223 GSH + 0.00376 Sulfate + 0.2874 L-Arginine + 0.1298 CTP + 0.2557 L-Glutamine + 0.2097 L-Serine + 0.000223 TPP + 0.003008 Cu2+ + 0.1493 L-Methionine + 0.1401 UTP + 0.004512 Ca2+ + 0.05523 L-Tryptophan + 0.18 L-Phenylalanine + 0.134 L-Tyrosine + 3.1e-05 Malonyl-CoA + 9.8e-05 Succinyl-CoA + 0.08899 L-Cysteine + 0.000223 Tetrahydrofolate + 0.004512 Cl- + 0.4378 L-Leucine + 0.02481 dATP + 0.03327 Putrescine + 0.0921 L-Histidine + 0.000223 5-10-Methylenetetrahydrofolate + 0.2148 L-Proline + 0.2342 L-Asparagine + 0.003008 Co2+ + 0.4119 L-Valine + 0.2465 L-Threonine + 0.000223 10-Formyltetrahydrofolate + 0.000223 Chorismate + 0.000223 Riboflavin + 0.02561 dGTP + 0.007519 Mg + 0.006744 Spermidine + 0.2823 L-Isoleucine + 0.000223 5-Methyltetrahydrofolate + 0.02561 dCTP + 0.02481 TTP + 0.000223 Siroheme + 5.5e-05 Bactoprenyl diphosphate + 0.006767 Fe2+ + 0.006767 fe3 + 0.001345 two linked disacharide tripeptide murein units (uncrosslinked, middle of chain) + 0.000605 two disacharide linked murein units, tripeptide crosslinked tetrapeptide (A2pm->D-ala) (middle of chain) + 0.005381 two linked disacharide tetrapeptide murein units (uncrosslinked, middle of chain) + 0.005448 two disacharide linked murein units, tetrapeptide corsslinked tetrapeptide (A2pm->D-ala) (middle of chain) + 0.000673 three disacharide linked murein units (tetrapeptide crosslinked tetrapeptide (A2pm->D-ala) & tetrapeptide corsslinked tetrapeptide (A2pm->D-ala)) (middle of chain) => 59.81 ADP + 58.8062 Phosphate + 0.7498 PPi + 59.81 H+ + Biomass